L-phenylalanine biosynthesis in Candidatus Defluviicoccus seviourii

Class: Amino-acid biosynthesis. Proteins placed by automatic annotation (unreviewed entries).

Sub-pathway: phenylpyruvate from prephenate
Step 1 of 1: prephenate dehydratase (EC 4.2.1.51). Genes: pheA (DF3PA_30101, A0A564WH29)
  prephenate + H(+) = 3-phenylpyruvate + CO2 + H2O [RHEA:21648]
